Organism: Bifidobacterium actinocoloniiforme DSM 22766. Proteins placed by automatic annotation (unreviewed entries).

Sub-pathway: XMP from IMP
Step 1 of 1: IMP dehydrogenase (EC 1.1.1.205). Genes: guaB (BACT_1043, A0A086Z1E1)
  IMP + NAD(+) + H2O = XMP + NADH + H(+) [RHEA:11708]

Pathway: XMP biosynthesis via de novo pathway (purine metabolism) in Bifidobacterium actinocoloniiforme DSM 22766.
